A KEGG organism pathway
Organism: Mustela lutreola (European mink) (Eukaryotes > Animals > Mammals > Carnivora)
Projected from a reference pathway through KEGG orthologs, so not all of it need apply to this organism.

[Genes]
- EIF2S1 (131836705): eukaryotic translation initiation factor 2 subunit 1 [K03237]
- EIF2S2 (131807822): translation initiation factor 2 subunit 2 [K03238]
- EIF2B1 (131810843): translation initiation factor eIF-2B subunit alpha [K03239]
- EIF2B5 (131824800): translation initiation factor eIF-2B subunit epsilon [K03240]
- EIF2B3 (131808978): translation initiation factor eIF-2B subunit gamma [K03241]
- EIF2S3 (131821432): translation initiation factor 2 subunit 3 [K03242]
- EIF2B4 (131840616): translation initiation factor eIF-2B subunit delta [K03680]
- EIF2B2 (131836862): translation initiation factor eIF-2B subunit beta [K03754]
- HSPA9 (131832100): stress-70 protein, mitochondrial [K04043]
- HSPD1 (131827612): 60 kDa heat shock protein, mitochondrial [K04077; EC 5.6.1.7]
- 131833857: LOW QUALITY PROTEIN: 60 kDa heat shock protein, mitochondrial-like [K04077; EC 5.6.1.7]
- 131827404: LOW QUALITY PROTEIN: heat shock protein HSP 90-alpha-like [K04079]
- 131832553: LOW QUALITY PROTEIN: heat shock protein HSP 90-alpha-like [K04079]
- HSP90AB1 (131834029): heat shock protein HSP 90-beta [K04079]
- HSP90AA1 (131837003): heat shock protein HSP 90-alpha [K04079]
- 131818296: cyclic AMP-dependent transcription factor ATF-4-like [K04374]
- ATF4 (131839499): cyclic AMP-dependent transcription factor ATF-4 [K04374]
- DDIT3 (131838557): DNA damage-inducible transcript 3 protein [K04452]
- 131817431: tumor necrosis factor receptor superfamily member 10A/B [K04722]
- PPP1CC (131811171): serine/threonine-protein phosphatase PP1-gamma catalytic subunit [K06269; EC 3.1.3.16]
- PPP1CA (131816316): serine/threonine-protein phosphatase PP1-alpha catalytic subunit [K06269; EC 3.1.3.16]
- PPP1CB (131840593): serine/threonine-protein phosphatase PP1-beta catalytic subunit [K06269; EC 3.1.3.16]
- MTOR (131810411): serine/threonine-protein kinase mTOR [K07203; EC 2.7.11.1]
- RPTOR (131816256): regulatory-associated protein of mTOR isoform X1 [K07204]
- CHAC1 (131836132): glutathione-specific gamma-glutamylcyclotransferase 1 [K07232; EC 4.3.2.7]
- CHAC2 (131840122): glutathione-specific gamma-glutamylcyclotransferase 2 isoform X1 [K07232; EC 4.3.2.7]
- MLST8 (131819135): target of rapamycin complex subunit LST8 isoform X1 [K08266]
- DDIT4 (131828848): DNA damage-inducible transcript 4 protein [K08270]
- GABARAP (131815738): gamma-aminobutyric acid receptor-associated protein [K08341]
- GABARAPL2 (131818699): gamma-aminobutyric acid receptor-associated protein-like 2 [K08341]
- GABARAPL1 (131839055): gamma-aminobutyric acid receptor-associated protein-like 1 [K08341]
- LONP1 (131823353): lon protease homolog, mitochondrial [K08675; EC 3.4.21.53]
- EIF2AK3 (131840420): eukaryotic translation initiation factor 2-alpha kinase 3 [K08860; EC 2.7.11.1]
- ATF3 (131814390): cyclic AMP-dependent transcription factor ATF-3 isoform X1 [K09032]
- ATF5 (131818025): cyclic AMP-dependent transcription factor ATF-5 [K09044]
- HSPA5 (131812295): endoplasmic reticulum chaperone BiP [K09490; EC 5.6.1.10]
- PMAIP1 (131811605): phorbol-12-myristate-13-acetate-induced protein 1 [K10131]
- BBC3 (131818362): bcl-2-binding component 3 [K10132]
- TELO2 (131819917): telomere length regulation protein TEL2 homolog [K11137]
- PPP1R15A (131817767): protein phosphatase 1 regulatory subunit 15A [K14019]
- AKT1S1 (131818026): proline-rich AKT1 substrate 1 isoform X1 [K16184]
- EIF2AK1 (131819186): eukaryotic translation initiation factor 2-alpha kinase 1 [K16194; EC 2.7.11.1]
- EIF2AK2 (131840546): eukaryotic translation initiation factor 2-alpha kinase 2 [K16195; EC 2.7.11.1]
- EIF2AK4 (131836099): eIF-2-alpha kinase GCN2 isoform X1 [K16196; EC 2.7.11.1]
- PPP1R15B (131814589): protein phosphatase 1 regulatory subunit 15B [K17558]
- TRIB3 (131807908): tribbles homolog 3 [K19518]
- GRB10 (131829157): growth factor receptor-bound protein 10 [K20064]
- DEPTOR (131826455): DEP domain-containing mTOR-interacting protein [K20402]
- TTI1 (131807673): TELO2-interacting protein 1 [K20403]
- FGF21 (131818352): fibroblast growth factor 21 [K22429]
- CHCHD2 (131819628): coiled-coil-helix-coiled-coil-helix domain-containing protein 2 [K22758]
- CHCHD10 (131811533): coiled-coil-helix-coiled-coil-helix domain-containing protein 10, mitochondrial [K22759]
- OMA1 (131809114): metalloendopeptidase OMA1, mitochondrial [K23010; EC 3.4.24.-]

The pathway described above: Integrated stress response (ISR) signaling pathway - Mustela lutreola (European mink)
KEGG pathway mlk04156
Class: Cellular Processes > Cell growth and death
